Organism: Rattus norvegicus (translated from human by orthology)
Evidence: text mining, prediction, high-throughput screens or automatic expansion of pathway diagrams; not curated as such by hand

Text-mined or predicted regulation:
D3ZGG0 induces transcription of [this gene product] [ExTRI; PMID 16803873]
Prox1 induces transcription of [this gene product] [ExTRI; PMID 19264593]
Sp1 (Transcription factor Sp1) induces transcription of [this gene product] [ExTRI; PMID 19264593]
Transcription factors without a cited paper, each regulates transcription of [this gene product]: A0A8I5ZMQ8, Esr1, Foxa1, Gata3, Hnf4a, Tfap2c [PAZAR, DoRothEA confidence D]

Target: Slc26a5
Identifier: Q9EPH0
Protein name: Prestin